Transport reactions in the metabolic network bigg_iSDY_1059 of Shigella dysenteriae serotype 1 (strain Sd197) (part 2 of 5)

- Putrescine transport in via proton symport (PTRCt2pp): H(+) (translocated) [periplasmic space] + putrescine [periplasmic space] => H(+) (translocated) [cytoplasm] + putrescine [cytoplasm]. Genes: puuP
- Pyridoxamine transport via diffusion (extracellular) (PYDAMtex): pyridoxamine [periplasmic space] <=> pyridoxamine [extracellular region]. Genes: SDY_2328 or SDY_0861
- Pyridoxamine import (PYDAMtpp): pyridoxamine [periplasmic space] => pyridoxamine [cytoplasm]
- Pyridoxine transport via diffusion (extracellular) (PYDXNtex): pyridoxine [periplasmic space] <=> pyridoxine [extracellular region]. Genes: SDY_2328 or SDY_0861
- Pyridoxine import (PYDXNtpp): pyridoxine [periplasmic space] => pyridoxine [cytoplasm]
- Pyridoxal transport via diffusion (extracellular) (PYDXtex): pyridoxal [periplasmic space] <=> pyridoxal [extracellular region]. Genes: SDY_2328 or SDY_0861
- Pyridoxal import (PYDXtpp): pyridoxal [periplasmic space] => pyridoxal [cytoplasm]
- Pyruvate transport via diffusion (extracellular to periplasm) (PYRtex): pyruvate [periplasmic space] <=> pyruvate [extracellular region]. Genes: SDY_2328 or SDY_0861
- Pyruvate reversible transport via proton symport (periplasm) (PYRt2rpp): H(+) (translocated) [periplasmic space] + pyruvate [periplasmic space] <=> H(+) (translocated) [cytoplasm] + pyruvate [cytoplasm]
- Raffinose transport transport via diffusion extracellular to periplasm (RAFFtex): raffinose [periplasmic space] <=> raffinose [extracellular region]. Genes: SDY_2328 or SDY_0861
- Rifampin transport via diffusion (extracellular to periplasm) (RFAMPtex): rifampicin [periplasmic space] <=> rifampicin [extracellular region]. Genes: s0001
- Ribose transport via diffusion (extracellular to periplasm) (RIBtex): D-ribose [periplasmic space] <=> D-ribose [extracellular region]. Genes: SDY_2328 or SDY_0861
- Salmochelin s2 Fe III transport via ABC system periplasm (SALCHS2FEabcpp): ATP [cytoplasm] + Salmochelin-S2-Fe-III [periplasmic space] + H2O [cytoplasm] => ADP [cytoplasm] + Salmochelin-S2-Fe-III [cytoplasm] + H(+) [cytoplasm] + phosphate [cytoplasm]. Genes: SDY_0523 and SDY_0521 and SDY_0520 and SDY_0519
- Salmochelin S4 Fe III transport via ABC system periplasm (SALCHS4FEabcpp): ATP [cytoplasm] + Salmochelin-S4-Fe-III [periplasmic space] + H2O [cytoplasm] => ADP [cytoplasm] + Salmochelin-S4-Fe-III [cytoplasm] + H(+) [cytoplasm] + phosphate [cytoplasm]. Genes: SDY_0523 and SDY_0521 and SDY_0520 and SDY_0519
- Salmochelin S4 transport via ABC system periplasm (SALCHS4abcpp): ATP [cytoplasm] + Salmochelin-S4 [cytoplasm] + H2O [cytoplasm] => ADP [cytoplasm] + Salmochelin-S4 [periplasmic space] + H(+) [cytoplasm] + phosphate [cytoplasm]. Genes: SDY_1025
- Salmochelin SX via diffusion extracellular to periplasm (SALCHSXtex): Salmochelin-SX [periplasmic space] <=> Salmochelin-SX [extracellular region]. Genes: SDY_0861
- Salicin transport transport via diffusion extracellular to periplasm (SALCNtex): salicin [periplasmic space] <=> salicin [extracellular region]. Genes: SDY_2328 or SDY_0861
- D-sorbitol transport via diffusion (extracellular to periplasm) (SBTtex): D-sorbitol [periplasmic space] <=> D-sorbitol [extracellular region]. Genes: SDY_2328 or SDY_0861
- Selenite transport via diffusion (extracellular to periplasm) (SLNTtex): selenite [periplasmic space] <=> selenite [extracellular region]. Genes: SDY_2328 or SDY_0861
- Selenate transport via diffusion (extracellular to periplasm) (SELtex): selenate [periplasmic space] <=> selenate [extracellular region]. Genes: SDY_2328 or SDY_0861
- Selenate transport via proton symport (periplasm) (SELtpp): 2 H(+) (translocated) [periplasmic space] + selenate [periplasmic space] => 2 H(+) (translocated) [cytoplasm] + selenate [cytoplasm]. Genes: SDY_2621 and SDY_2620 and SDY_2619 and SDY_2618
- L-serine via sodium symport (periplasm) (SERt4pp): Na(+) [periplasmic space] + L-serine [periplasmic space] => Na(+) [cytoplasm] + L-serine [cytoplasm]. Genes: SDY_3274
- L-serine reversible transport via proton symport (periplasm) (SERt2rpp): H(+) (translocated) [periplasmic space] + L-serine [periplasmic space] <=> H(+) (translocated) [cytoplasm] + L-serine [cytoplasm]. Genes: SDY_3013 or SDY_3308
- L-serine transport via diffusion (extracellular to periplasm) (SERtex): L-serine [periplasmic space] <=> L-serine [extracellular region]. Genes: SDY_2328 or SDY_0861
- Shikimate transport in via proton symport (periplasm) (SKMt2pp): H(+) (translocated) [periplasmic space] + shikimate [periplasmic space] => H(+) (translocated) [cytoplasm] + shikimate [cytoplasm]. Genes: SDY_2254
- Shikimate transport via diffusion (extracellular to periplasm) (SKMtex): shikimate [periplasmic space] <=> shikimate [extracellular region]. Genes: SDY_2328 or SDY_0861
- Selenite transport via proton symport (periplasm) (SLNTtpp): H(+) (translocated) [periplasmic space] + selenite [periplasmic space] => H(+) (translocated) [cytoplasm] + selenite [cytoplasm]. Genes: SDY_2621 and SDY_2620 and SDY_2619 and SDY_2618
- SO2 transport via diffusion (extracellular to periplasm) (SO2tex): sulfur dioxide [periplasmic space] <=> sulfur dioxide [extracellular region]. Genes: SDY_2328 or SDY_0861
- SO2 transport via diffusion (periplasm) (SO2tpp): sulfur dioxide [periplasmic space] <=> sulfur dioxide [cytoplasm]. Genes: s0001
- Sulfite transport via diffusion (extracellular to periplasm) (SO3tex): sulfite [periplasmic space] <=> sulfite [extracellular region]. Genes: SDY_2328 or SDY_0861
- Sulfate transport in via proton symport (periplasm to cytoplasm) (SO4t2pp): H(+) (translocated) [periplasmic space] + sulfate [periplasmic space] => H(+) (translocated) [cytoplasm] + sulfate [cytoplasm]. Genes: SDY_1255
- Sulfate transport via diffusion (extracellular to periplasm) (SO4tex): sulfate [periplasmic space] <=> sulfate [extracellular region]. Genes: SDY_2328 or SDY_0861
- Spermidine transport via ABC system (periplasm) (SPMDabcpp): spermidine [periplasmic space] + ATP [cytoplasm] + H2O [cytoplasm] => ADP [cytoplasm] + spermidine [cytoplasm] + H(+) [cytoplasm] + phosphate [cytoplasm]. Genes: (SDY_2026 and SDY_2029 and SDY_2028 and SDY_2027) or (SDY_1734 and SDY_1733 and ydcU and ydcV). EC 7.6.2.11
- Spermidine transport via diffusion (extracellular to periplasm) (SPMDtex): spermidine [periplasmic space] <=> spermidine [extracellular region]. Genes: SDY_2328 or SDY_0861
- Spermidine transport out via proton antiport (periplasm) (SPMDt3pp): H(+) (translocated) [periplasmic space] + spermidine [cytoplasm] => H(+) (translocated) [cytoplasm] + spermidine [periplasmic space]. Genes: SDY_1554 and SDY_1553
- Succinate transport via diffusion (extracellular to periplasm) (SUCCtex): succinate [periplasmic space] <=> succinate [extracellular region]. Genes: SDY_2328 or SDY_0861
- Succinate transport via proton symport (2 H) (periplasm) (SUCCt2_2pp): 2 H(+) (translocated) [periplasmic space] + succinate [periplasmic space] => 2 H(+) (translocated) [cytoplasm] + succinate [cytoplasm]. Genes: SDY_4548
- Succintate transport via proton symport (3 H) (periplasm) (SUCCt2_3pp): 3 H(+) (translocated) [periplasmic space] + succinate [periplasmic space] => 3 H(+) (translocated) [cytoplasm] + succinate [cytoplasm]. Genes: SDY_4443 or SDY_4232
- Succinate transport out via proton antiport (periplasm) (SUCCt3pp): H(+) (translocated) [periplasmic space] + succinate [cytoplasm] => H(+) (translocated) [cytoplasm] + succinate [periplasmic space]
- Succinate:fumarate antiporter (periplasm) (SUCFUMtpp): succinate [cytoplasm] + fumarate [periplasmic space] => succinate [periplasmic space] + fumarate [cytoplasm]. Genes: SDY_4443 or SDY_4232
- Sulfoacetate transport via ABC system (periplasm) (SULFACabcpp): ATP [cytoplasm] + sulfoacetate [periplasmic space] + H2O [cytoplasm] => ADP [cytoplasm] + sulfoacetate [cytoplasm] + H(+) [cytoplasm] + phosphate [cytoplasm]. Genes: SDY_2324 and SDY_2323 and SDY_2320
- Sulfoaceate transport via diffusion (extracellular to periplasm) (SULFACtex): sulfoacetate [periplasmic space] <=> sulfoacetate [extracellular region]. Genes: SDY_2328 or SDY_0861
- Sulfate transport via ABC system (periplasm) (SULabcpp): ATP [cytoplasm] + sulfate [periplasmic space] + H2O [cytoplasm] => ADP [cytoplasm] + H(+) [cytoplasm] + sulfate [cytoplasm] + phosphate [cytoplasm]. Genes: (SDY_0712 and SDY_0711 and SDY_0710) or (SDY_3830 and SDY_2620 and SDY_2619 and SDY_2618) or (SDY_2621 and SDY_2620 and SDY_2619 and SDY_2618). EC 7.3.2.3
- Tartrate/succinate antiporter (periplasm) (TARTRt7pp): succinate [periplasmic space] + (2R,3R)-tartrate [cytoplasm] <=> succinate [cytoplasm] + (2R,3R)-tartrate [periplasmic space]. Genes: SDY_3247
- Tartrate transport via diffusion (extracellular to periplasm) (TARTRtex): (2R,3R)-tartrate [periplasmic space] <=> (2R,3R)-tartrate [extracellular region]. Genes: SDY_2328 or SDY_0861
- Tartrate facilitated transport periplasm (TARTRtpp): (2R,3R)-tartrate [periplasmic space] <=> (2R,3R)-tartrate [cytoplasm]
- D-tartrate transport via proton symport (3 H) (periplasm) (TARTt2_3pp): 3 H(+) (translocated) [periplasmic space] + (S,S)-tartrate [periplasmic space] => 3 H(+) (translocated) [cytoplasm] + (S,S)-tartrate [cytoplasm]. Genes: SDY_4232
- Taurine transport via ABC system (periplasm) (TAURabcpp): ATP [cytoplasm] + taurine [periplasmic space] + H2O [cytoplasm] => ADP [cytoplasm] + H(+) [cytoplasm] + taurine [cytoplasm] + phosphate [cytoplasm]. Genes: SDY_0505 and SDY_0503 and SDY_0504. EC 7.6.2.7
- Taurine transport via diffusion (extracellular to periplasm) (TAURtex): taurine [periplasmic space] <=> taurine [extracellular region]. Genes: SDY_2328 or SDY_0861
- Tricarballylate transport into periplasm (TCBt2ex): tricarballylate [extracellular region] => tricarballylate [periplasmic space]
- Thiocyanate transport via diffusion (extracellular to periplasm) (TCYNTtex): thiocyanate [periplasmic space] <=> thiocyanate [extracellular region]. Genes: SDY_2328 or SDY_0861
- Thiol:disulfide reductase (DsbC) (TDSR1): Fused thiol:disulfide interchange protein (reduced) [cytoplasm] + Protein disulfide isomerase II (oxidized) [periplasmic space] => Protein disulfide isomerase II (reduced) [periplasmic space] + Fused thiol:disulfide interchange protein (oxidized) [cytoplasm]. Genes: SDY_4441 and SDY_3189
- Tetrathionate transport via diffusion extracellular to periplasm (TETtex): tetrathionate [periplasmic space] <=> tetrathionate [extracellular region]. Genes: SDY_0861
- NAD(P) transhydrogenase (periplasm) (THD2pp): 2 H(+) (translocated) [periplasmic space] + NADH [cytoplasm] + NADP(+) [cytoplasm] => 2 H(+) (translocated) [cytoplasm] + NAD(+) [cytoplasm] + NADPH [cytoplasm]. Genes: SDY_1551 and SDY_1550. EC 1.6.1.1
- Thymidine transport in via proton symport (periplasm) (THMDt2pp): H(+) (translocated) [periplasmic space] + thymidine [periplasmic space] => H(+) (translocated) [cytoplasm] + thymidine [cytoplasm]. Genes: SDY_3108 or SDY_2593
- Thymidine transport via diffusion (extracellular to periplasm) (THMDtex): thymidine [periplasmic space] <=> thymidine [extracellular region]. Genes: SDY_2328 or SDY_0861
- Thiamine transport via ABC system (periplasm) (THMabcpp): ATP [cytoplasm] + thiamine [periplasmic space] + H2O [cytoplasm] => ADP [cytoplasm] + H(+) [cytoplasm] + thiamine [cytoplasm] + phosphate [cytoplasm]. Genes: SDY_0095 and SDY_0094 and SDY_0093. EC 7.6.2.15
- L-threonine via sodium symport (periplasm) (THRt4pp): L-threonine [periplasmic space] + Na(+) [periplasmic space] => L-threonine [cytoplasm] + Na(+) [cytoplasm]. Genes: SDY_3274
- Phospho-L-threonine transport via diffusion (extracellular to periplasm) (THRPtex): O-phospho-L-threonine [periplasmic space] <=> O-phospho-L-threonine [extracellular region]. Genes: SDY_2328 or SDY_0861
- L-threonine transport via ABC system (periplasm) (THRabcpp): ATP [cytoplasm] + L-threonine [periplasmic space] + H2O [cytoplasm] => ADP [cytoplasm] + L-threonine [cytoplasm] + H(+) [cytoplasm] + phosphate [cytoplasm]. Genes: SDY_3611 and SDY_3606 and SDY_3605 and SDY_3604 and SDY_3603. EC 3.6.3.21
- L-threonine reversible transport via proton symport (periplasm) (THRt2rpp): H(+) (translocated) [periplasmic space] + L-threonine [periplasmic space] <=> H(+) (translocated) [cytoplasm] + L-threonine [cytoplasm]. Genes: SDY_3308
- L-threonine efflux transport via proton antiport (periplasm) (THRt2pp): H(+) (translocated) [periplasmic space] + L-threonine [cytoplasm] => H(+) (translocated) [cytoplasm] + L-threonine [periplasmic space]. Genes: SDY_3920 or rhtA
- L-threonine transport via diffusion (extracellular to periplasm) (THRtex): L-threonine [periplasmic space] <=> L-threonine [extracellular region]. Genes: SDY_2328 or SDY_0861
- Trimethylamine transport via diffusion (extracellular to periplasm) (TMAtex): trimethylamine [periplasmic space] <=> trimethylamine [extracellular region]. Genes: SDY_2328 or SDY_0861
- Thiosulfate transport via ABC system (periplasm) (TSULabcpp): thiosulfate [periplasmic space] + ATP [cytoplasm] + H2O [cytoplasm] => thiosulfate [cytoplasm] + ADP [cytoplasm] + H(+) [cytoplasm] + phosphate [cytoplasm]. Genes: (SDY_3830 and SDY_2620 and SDY_2619 and SDY_2618) or (SDY_2621 and SDY_2620 and SDY_2619 and SDY_2618). EC 7.3.2.3
- Thiosulfate transport via diffusion (extracellular to periplasm) (TSULtex): thiosulfate [periplasmic space] <=> thiosulfate [extracellular region]. Genes: SDY_2328 or SDY_0861
- Tetradecanoate transport via proton symport (TTDCAt2pp): H(+) (translocated) [periplasmic space] + tetradecanoate [periplasmic space] => H(+) (translocated) [cytoplasm] + tetradecanoate [cytoplasm]. Genes: SDY_2551
- Tetracycline transport via diffusion (extracellular to periplasm) (TTRCYCtex): tetracycline [periplasmic space] <=> tetracycline [extracellular region]. Genes: SDY_2328 or SDY_0861
- Tungstate transport via ABC system (periplasm) (TUNGSabcpp): ATP [cytoplasm] + tungstate [periplasmic space] + H2O [cytoplasm] => ADP [cytoplasm] + H(+) [cytoplasm] + tungstate [cytoplasm] + phosphate [cytoplasm]. Genes: SDY_0712 and SDY_0711 and SDY_0710. EC 7.3.2.6
- Tungstate transport via diffusion (extracellular to periplasm) (TUNGStex): tungstate [periplasmic space] <=> tungstate [extracellular region]. Genes: SDY_2328 or SDY_0861
- Tyramine transport via diffusion (extracellular to periplasm) (TYMtex): tyramine [periplasmic space] <=> tyramine [extracellular region]. Genes: SDY_2328 or SDY_0861
- Transport (cytoplasm to periplasm) (ULA4Ntppi): Undecaprenyl phosphate-4-amino-4-deoxy-L-arabinose [cytoplasm] => Undecaprenyl phosphate-4-amino-4-deoxy-L-arabinose [periplasmic space]. Genes: SDY_2453.1 and SDY_2454
- L-valine transport via ABC system (periplasm) (VALabcpp): L-valine [periplasmic space] + ATP [cytoplasm] + H2O [cytoplasm] => ADP [cytoplasm] + L-valine [cytoplasm] + H(+) [cytoplasm] + phosphate [cytoplasm]. Genes: SDY_3611 and SDY_3606 and SDY_3605 and SDY_3604 and SDY_3603. EC 7.4.2.2
- L-valine reversible transport via proton symport (periplasm) (VALt2rpp): H(+) (translocated) [periplasmic space] + L-valine [periplasmic space] <=> H(+) (translocated) [cytoplasm] + L-valine [cytoplasm]. Genes: (SDY_2878 and SDY_2877) or SDY_0336
- L-valine transport via diffusion (extracellular to periplasm) (VALtex): L-valine [periplasmic space] <=> L-valine [extracellular region]. Genes: SDY_2328 or SDY_0861
- Xanthine transport via diffusion (extracellular to periplasm) (XANtex): xanthine [periplasmic space] <=> xanthine [extracellular region]. Genes: SDY_2328 or SDY_0861
- Xanthine reversible transport (periplasm) (XANtpp): xanthine [periplasmic space] <=> xanthine [cytoplasm]
- Xanthine transport in via proton symport (periplasm) (XANt2pp): H(+) (translocated) [periplasmic space] + xanthine [periplasmic space] => H(+) (translocated) [cytoplasm] + xanthine [cytoplasm]. Genes: SDY_4086
- D-xylose transport via diffusion (extracellular to periplasm) (XYLtex): D-xylose [periplasmic space] <=> D-xylose [extracellular region]. Genes: SDY_2328 or SDY_0861
- Zinc (Zn+2) ABC transporter, efflux (periplasm) (ZN2abcpp): ATP [cytoplasm] + Zn(2+) [cytoplasm] + H2O [cytoplasm] => ADP [cytoplasm] + Zn(2+) [periplasmic space] + H(+) [cytoplasm] + phosphate [cytoplasm]. Genes: SDY_3620. EC 7.2.2.12
- Zinc (Zn+2) transport out via proton antiport (periplasm) (ZN2t3pp): H(+) (translocated) [periplasmic space] + Zn(2+) [cytoplasm] => H(+) (translocated) [cytoplasm] + Zn(2+) [periplasmic space]. Genes: SDY_3832 or SDY_0696
- Zinc (Zn+2) transport via diffusion (extracellular to periplasm) (Zn2tex): Zn(2+) [periplasmic space] <=> Zn(2+) [extracellular region]. Genes: SDY_2328 or SDY_0861
- Zinc transport in via permease (no H+) (ZN2tpp): Zn(2+) [periplasmic space] => Zn(2+) [cytoplasm]. Genes: SDY_3200
- Zinc (Zn+2) transport via ABC system (periplasm) (ZNabcpp): ATP [cytoplasm] + Zn(2+) [periplasmic space] + H2O [cytoplasm] => ADP [cytoplasm] + Zn(2+) [cytoplasm] + H(+) [cytoplasm] + phosphate [cytoplasm]. Genes: SDY_1146 and SDY_1144 and SDY_1145. EC 7.2.2.20
- Fatty-acid-CoA ligase (octadecenoate transport via vectoral Co-A coupling) (FACOAL181t2pp): H(+) (translocated) [periplasmic space] + CoA [cytoplasm] + (9Z)-octadecenoate [periplasmic space] + ATP [cytoplasm] => H(+) (translocated) [cytoplasm] + (9Z)-octadecenoyl-CoA [cytoplasm] + diphosphate [cytoplasm] + AMP [cytoplasm]. Genes: SDY_1709 or fadK. EC 6.2.1.3
- 4-hydroxyphenylacetate transport via diffusion (extracellular to periplasm) (HPAtex): 4-hydroxyphenylacetate [periplasmic space] <=> 4-hydroxyphenylacetate [extracellular region]. Genes: SDY_2328 or SDY_0861
- Chitobiose transport via PEP:Pyr PTS (periplasm) (CHTBSptspp): N,N'-diacetylchitobiose [periplasmic space] + phosphoenolpyruvate [cytoplasm] => pyruvate [cytoplasm] + diacetylchitobiose-6'-phosphate [cytoplasm]. Genes: SDY_2613
- Chitobiose transport via diffusion (extracellular to periplasm) (CHTBStex): N,N'-diacetylchitobiose [periplasmic space] <=> N,N'-diacetylchitobiose [extracellular region]. Genes: SDY_2328 or SDY_0861
- 2-dehydro-3-deoxy-D-gluconate transport via diffusion (extracellular to periplasm) (DDGLCNtex): 2-dehydro-3-deoxy-D-gluconate [periplasmic space] <=> 2-dehydro-3-deoxy-D-gluconate [extracellular region]. Genes: SDY_2328 or SDY_0861
- Phosphoethanolamine lipid IVa transport via vector periplasm to extracellular (ENLIPIDAt2ex): 1' Phosphoethanolamin lipidIVa [periplasmic space] => 1' Phosphoethanolamin lipidIVa [extracellular region] + Periplasmic lipid A binding protein [periplasmic space]. Genes: SDY_0079 and SDY_0563
- Murein polymerizing transglycosylase (MPTG): 4 H(+) [cytoplasm] + 2 Undecaprenyl-diphospho-N-acetylmuramoyl-(N-acetylglucosamine)-L-ala-D-glu-meso-2,6-diaminopimeloyl-D-ala-D-ala [cytoplasm] => 2 undecaprenyl diphosphate [cytoplasm] + Two linked disacharide pentapeptide murein units (uncrosslinked, middle of chain) [periplasmic space]. Genes: (SDY_3682 and SDY_2083) or (SDY_2083 and SDY_0165)
- Murein polymerizing transglycosylase 2 (three linked units) (MPTG2): 2 H(+) [periplasmic space] + Undecaprenyl-diphospho-N-acetylmuramoyl-(N-acetylglucosamine)-L-ala-D-glu-meso-2,6-diaminopimeloyl-D-ala-D-ala [cytoplasm] + Two linked disacharide pentapeptide murein units (uncrosslinked, middle of chain) [periplasmic space] => undecaprenyl diphosphate [cytoplasm] + Three linked disacharide pentapeptide murein units (uncrosslinked, middle of chain) [periplasmic space]. Genes: (SDY_3682 and SDY_2083) or (SDY_2083 and SDY_0165)
- D-galacturonate transport via diffusion (extracellular to periplasm) (GALURtex): aldehydo-D-galacturonate [periplasmic space] <=> aldehydo-D-galacturonate [extracellular region]. Genes: SDY_2328 or SDY_0861
- D-galactose transport in via proton symport (periplasm) (GALt2pp): H(+) (translocated) [periplasmic space] + alpha-D-galactose [periplasmic space] => H(+) (translocated) [cytoplasm] + alpha-D-galactose [cytoplasm]. Genes: SDY_3129
- D-glucuronate 1-phosphate transport via diffusion (extracellular to periplasm) (GLCUR1Ptex): 1-phospho-alpha-D-glucuronate [periplasmic space] <=> 1-phospho-alpha-D-glucuronate [extracellular region]. Genes: SDY_2328 or SDY_0861
- L-glutamate transport via diffusion (extracellular to periplasm) (GLUtex): L-glutamate [periplasmic space] <=> L-glutamate [extracellular region]. Genes: SDY_2328 or SDY_0861
- D-glycerate transport via proton symport, reversible (periplasm) (GLYCAt2rpp): H(+) (translocated) [periplasmic space] + (R)-glycerate [periplasmic space] <=> H(+) (translocated) [cytoplasm] + (R)-glycerate [cytoplasm]. Genes: garP or gudP
- D-glycerate transport via diffusion (extracellular to periplasm) (GLYCAtex): (R)-glycerate [periplasmic space] <=> (R)-glycerate [extracellular region]. Genes: SDY_2328 or SDY_0861
- Glycolate transport via diffusion (extracellular to periplasm) (GLYCLTtex): glycolate [periplasmic space] <=> glycolate [extracellular region]. Genes: SDY_2328 or SDY_0861
- L-histidine reversible transport via proton symport (periplasm) (HISt2rpp): H(+) (translocated) [periplasmic space] + L-histidine [periplasmic space] <=> H(+) (translocated) [cytoplasm] + L-histidine [cytoplasm]. Genes: SDY_0142
- Indole transport via proton symport, reversible (periplasm) (INDOLEt2rpp): H(+) (translocated) [periplasmic space] + indole [periplasmic space] <=> H(+) (translocated) [cytoplasm] + indole [cytoplasm]. Genes: SDY_3340
- Indole transport via diffusion (extracellular to periplasm) (INDOLEtex): indole [periplasmic space] <=> indole [extracellular region]. Genes: SDY_2328 or SDY_0861
- Lipid (cold) A transport via ABC system (periplasm) (LIPACabcpp): ATP [cytoplasm] + Cold adapted KDO(2)-lipid (A) [cytoplasm] + H2O [cytoplasm] => ADP [cytoplasm] + H(+) [cytoplasm] + Cold adapted KDO(2)-lipid (A) [periplasmic space] + phosphate [cytoplasm]. Genes: SDY_2344
- Lipoate transport via diffusion (extracellular to periplasm) (LIPOtex): (R)-lipoate [periplasmic space] <=> (R)-lipoate [extracellular region]. Genes: SDY_2328 or SDY_0861
- 2-O-alpha-mannosyl-D-glycerate transport via PEP:Pyr PTS (periplasm) (MANGLYCptspp): (2R)-2-O-(alpha-D-glucopyranosyl)-glycerate [periplasmic space] + phosphoenolpyruvate [cytoplasm] => pyruvate [cytoplasm] + (2R)-2-O-(6-phospho-alpha-D-mannosyl)-glycerate [cytoplasm]
- 2-O-alpha-mannosyl-D-glycerate transport via diffusion (extracellular to periplasm) (MANGLYCtex): (2R)-2-O-(alpha-D-glucopyranosyl)-glycerate [periplasmic space] <=> (2R)-2-O-(alpha-D-glucopyranosyl)-glycerate [extracellular region]. Genes: SDY_2328 or SDY_0861
- D-mannose transport via diffusion (extracellular to periplasm) (MANtex): D-mannose [periplasmic space] <=> D-mannose [extracellular region]. Genes: SDY_2328 or SDY_0861
- L-methionine S-oxide diffusion (extracellular) (METSOX1tex): L-methionine (S)-S-oxide [periplasmic space] <=> L-methionine (S)-S-oxide [extracellular region]. Genes: SDY_2328 or SDY_0861
- S-methylmethionine permease (periplasm) (MMETt2pp): H(+) (translocated) [periplasmic space] + S-Methyl-L-methionine [periplasmic space] => H(+) (translocated) [cytoplasm] + S-Methyl-L-methionine [cytoplasm]
- S-methyl-L-methionine transport via diffusion (extracellular to periplasm) (MMETtex): S-Methyl-L-methionine [periplasmic space] <=> S-Methyl-L-methionine [extracellular region]. Genes: SDY_2328 or SDY_0861
- Mannitol transport via diffusion (extracellular to periplasm) (MNLtex): D-mannitol [periplasmic space] <=> D-mannitol [extracellular region]. Genes: SDY_2328 or SDY_0861
- Nitrious oxide transport via diffusion (extracellular to periplasm) (N2Otex): nitrous oxide [periplasmic space] <=> nitrous oxide [extracellular region]. Genes: SDY_2328 or SDY_0861
- Nitrious oxide transport (diffusion) (N2Otpp): nitrous oxide [periplasmic space] <=> nitrous oxide [cytoplasm]. Genes: s0001
- Nitrate reductase (Ubiquinol-8) (periplasm) (NO3R1pp): 2 H(+) (translocated) [cytoplasm] + ubiquinol-8 [cytoplasm] + nitrate [cytoplasm] => 2 H(+) (translocated) [periplasmic space] + nitrite [cytoplasm] + ubiquinone-8 [cytoplasm] + H2O [cytoplasm]. Genes: SDY_1282 and SDY_1281 and SDY_1280 and SDY_1279
- Nitrate reductase (Menaquinol-8) (periplasm) (NO3R2pp): 2 H(+) (translocated) [cytoplasm] + Menaquinol 8 [cytoplasm] + nitrate [cytoplasm] => 2 H(+) (translocated) [periplasmic space] + nitrite [cytoplasm] + MK-8 [cytoplasm] + H2O [cytoplasm]. Genes: SDY_1282 and SDY_1281 and SDY_1280 and SDY_1279
- Phosphatidate transport via ABC system (n-C14:0, periplasm) (PA140abcpp): ATP [cytoplasm] + dimyristoyl phosphatidic acid [cytoplasm] + H2O [cytoplasm] => ADP [cytoplasm] + H(+) [cytoplasm] + dimyristoyl phosphatidic acid [periplasmic space] + phosphate [cytoplasm]. Genes: SDY_2344
- Phosphatidate transport via ABC system (n-C16:0, periplasm) (PA160abcpp): ATP [cytoplasm] + 1,2-dihexadecanoyl-sn-glycero-3-phosphate [cytoplasm] + H2O [cytoplasm] => ADP [cytoplasm] + H(+) [cytoplasm] + 1,2-dihexadecanoyl-sn-glycero-3-phosphate [periplasmic space] + phosphate [cytoplasm]. Genes: SDY_2344. EC 3.6.3.1
- Phosphatidate transport via ABC system (n-C18:0, periplasm) (PA180abcpp): ATP [cytoplasm] + 3-(Phosphonooxy)-1,2-propanediyl dioctadecanoate [cytoplasm] + H2O [cytoplasm] => ADP [cytoplasm] + 3-(Phosphonooxy)-1,2-propanediyl dioctadecanoate [periplasmic space] + H(+) [cytoplasm] + phosphate [cytoplasm]. Genes: SDY_2344
- Phenylacetic acid transport via outer membrane porin (PACt1): 2-phenylacetate [periplasmic space] <=> 2-phenylacetate [extracellular region]. Genes: SDY_2328 or SDY_0861
- Phosphatidylethanolamine transport via ABC system (n-C18:0, periplasm) (PE180abcpp): ATP [cytoplasm] + 1,2-distearoylphosphatidylethanolamine [cytoplasm] + H2O [cytoplasm] => ADP [cytoplasm] + 1,2-distearoylphosphatidylethanolamine [periplasmic space] + H(+) [cytoplasm] + phosphate [cytoplasm]. Genes: SDY_2344
- Phosphatidylglycerol transport via ABC system (n-C16:0, periplasm) (PG160abcpp): ATP [cytoplasm] + dipalmitoyl phosphatidylglycerol [cytoplasm] + H2O [cytoplasm] => ADP [cytoplasm] + dipalmitoyl phosphatidylglycerol [periplasmic space] + H(+) [cytoplasm] + phosphate [cytoplasm]. Genes: SDY_2344
- Phosphatidylglycerol transport via ABC system (n-C16:1, periplasm) (PG161abcpp): ATP [cytoplasm] + Phosphatidylglycerol (dihexadec-9-enoyl, n-C16:1) [cytoplasm] + H2O [cytoplasm] => ADP [cytoplasm] + H(+) [cytoplasm] + Phosphatidylglycerol (dihexadec-9-enoyl, n-C16:1) [periplasmic space] + phosphate [cytoplasm]. Genes: SDY_2344
- Phosphatidylglycerol transport via ABC system (n-C18:0, periplasm) (PG180abcpp): ATP [cytoplasm] + distearoyl phosphatidylglycerol [cytoplasm] + H2O [cytoplasm] => ADP [cytoplasm] + distearoyl phosphatidylglycerol [periplasmic space] + H(+) [cytoplasm] + phosphate [cytoplasm]. Genes: SDY_2344
- Phosphatidylglycerophosphate transport via ABC system (n-C16:0, periplasm) (PGP160abcpp): ATP [cytoplasm] + Phosphatidylglycerophosphate (dihexadecanoyl, n-C16:0) [cytoplasm] + H2O [cytoplasm] => ADP [cytoplasm] + Phosphatidylglycerophosphate (dihexadecanoyl, n-C16:0) [periplasmic space] + H(+) [cytoplasm] + phosphate [cytoplasm]. Genes: SDY_2344
- Phosphatidylglycerophosphate transport via ABC system (n-C16:1, periplasm) (PGP161abcpp): ATP [cytoplasm] + Phosphatidylglycerophosphate (dihexadec-9-enoyl, n-C16:1) [cytoplasm] + H2O [cytoplasm] => ADP [cytoplasm] + H(+) [cytoplasm] + Phosphatidylglycerophosphate (dihexadec-9-enoyl, n-C16:1) [periplasmic space] + phosphate [cytoplasm]. Genes: SDY_2344
- Phosphatidylglycerophosphate transport via ABC system (n-C18:0, periplasm) (PGP180abcpp): ATP [cytoplasm] + Phosphatidylglycerophosphate (dioctadecanoyl, n-C18:0) [cytoplasm] + H2O [cytoplasm] => ADP [cytoplasm] + Phosphatidylglycerophosphate (dioctadecanoyl, n-C18:0) [periplasmic space] + H(+) [cytoplasm] + phosphate [cytoplasm]. Genes: SDY_2344
- L-phenylalanine reversible transport via proton symport (periplasm) (PHEt2rpp): H(+) (translocated) [periplasmic space] + L-phenylalanine [periplasmic space] <=> H(+) (translocated) [cytoplasm] + L-phenylalanine [cytoplasm]. Genes: SDY_1603 or SDY_0142 or SDY_0489
- Phosphate transport via diffusion (extracellular to periplasm) (PItex): phosphate [periplasmic space] <=> phosphate [extracellular region]. Genes: SDY_2328 or SDY_0861
- L-Prolinylglycine (Pro-Gly) transport via ABC system (periplasm) (PROGLYabcpp): ATP [cytoplasm] + L-prolinylglycine [periplasmic space] + H2O [cytoplasm] => ADP [cytoplasm] + L-prolinylglycine [cytoplasm] + H(+) [cytoplasm] + phosphate [cytoplasm]. Genes: SDY_4567 and SDY_4566 and SDY_4565 and SDY_4564 and SDY_4563
- L-Prolinylglycine transport via diffusion (extracellular to periplasm) (PROGLYtex): L-prolinylglycine [periplasmic space] <=> L-prolinylglycine [extracellular region]. Genes: SDY_2328 or SDY_0861
- L-proline reversible transport via proton symport (periplasm) (PROt2rpp): H(+) (translocated) [periplasmic space] + L-proline [periplasmic space] <=> H(+) (translocated) [cytoplasm] + L-proline [cytoplasm]. Genes: SDY_4102
- L-proline transport via diffusion (extracellular to periplasm) (PROtex): L-proline [periplasmic space] <=> L-proline [extracellular region]. Genes: SDY_2328 or SDY_0861
- Quinate transport via diffusion (extracellular to periplasm) (QUIN2tex): L-quinate [periplasmic space] <=> L-quinate [extracellular region]. Genes: SDY_2328 or SDY_0861
- Quinate transport (periplasm) (QUIN2tpp): L-quinate [periplasmic space] <=> L-quinate [cytoplasm]
- L-rhamnose transport via proton symport (periplasm) (RMNtpp): H(+) (translocated) [periplasmic space] + alpha-L-fucose [periplasmic space] => H(+) (translocated) [cytoplasm] + alpha-L-fucose [cytoplasm]. Genes: SDY_3839
- L-rhamnose transport via diffusion (extracellular to periplasm) (RMNtex): alpha-L-fucose [periplasmic space] <=> alpha-L-fucose [extracellular region]. Genes: SDY_2328 or SDY_0861
- Sucrose transport transport via diffusion (extracellular to periplasm) (SUCRtex): sucrose [periplasmic space] <=> sucrose [extracellular region]. Genes: SDY_2328 or SDY_0861
- Trimethylamine N-oxide reductase (demethylmenaquinol 8) (periplasm) (TMAOR2pp): H(+) [periplasmic space] + 2-demethylmenaquinol-8 [cytoplasm] + trimethylamine N-oxide [periplasmic space] => trimethylamine [periplasmic space] + 2-demethylmenaquinone-8 [cytoplasm] + H2O [periplasmic space]. Genes: SDY_1171 and torY
- Trimethylamine N-oxide transport via diffusion (extracellular to periplasm) (TMAOtex): trimethylamine N-oxide [periplasmic space] <=> trimethylamine N-oxide [extracellular region]. Genes: SDY_2328 or SDY_0861
- Phopho-L-tyrosine transport via diffusion (extracellular to periplasm) (TYRPtex): 4-O-phospho-L-tyrosine [periplasmic space] <=> 4-O-phospho-L-tyrosine [extracellular region]. Genes: SDY_2328 or SDY_0861
- Undecaprenyl phosphate transport (cytoplasm to periplasm) (UDCPPtppi): Undecaprenyl phosphate [periplasmic space] => Undecaprenyl phosphate [cytoplasm]
- UDP-N-acetyl-D-galactosamine transport via diffusion (extracellular to periplasm) (UDPACGALtex): UDP-N-acetyl-alpha-D-galactosamine [periplasmic space] <=> UDP-N-acetyl-alpha-D-galactosamine [extracellular region]. Genes: SDY_2328 or SDY_0861
- UDPgalactose transport via diffusion (extracellular to periplasm) (UDPGALtex): UDP-alpha-D-galactose [periplasmic space] <=> UDP-alpha-D-galactose [extracellular region]. Genes: SDY_2328 or SDY_0861
- Urea transport via diffusion (extracellular to periplasm) (UREAtex): urea [periplasmic space] <=> urea [extracellular region]. Genes: SDY_2328 or SDY_0861
- Urea transport via facilitate diffusion (periplasm) (UREAtpp): urea [periplasmic space] <=> urea [cytoplasm]. Genes: SDY_3817
- (ALAt2pp_copy1/ALAt2pp_copy2): H(+) (translocated) [periplasmic space] + L-alanine [periplasmic space] <=> H(+) (translocated) [cytoplasm] + L-alanine [cytoplasm]. Genes: SDY_4378
- Enterochelin transport (secretion) (FEENTERtpp): H(+) (translocated) [periplasmic space] + enterobactin [cytoplasm] => H(+) (translocated) [cytoplasm] + enterobactin [periplasmic space]. Genes: SDY_0522
- L-cysteine uptake via ABC system (periplasm) (CYSabcpp): ATP [cytoplasm] + L-cysteine [periplasmic space] + H2O [cytoplasm] => ADP [cytoplasm] + H(+) [cytoplasm] + L-cysteine [cytoplasm] + phosphate [cytoplasm]. EC 3.6.3.21
- Thiamine transport via diffusion (extracellular to periplasm) (THMtex): thiamine [periplasmic space] <=> thiamine [extracellular region]. Genes: SDY_2328 or SDY_0861
- Fructose 6-phosphate transport via diffusion (extracellular to periplasm) (F6Ptex): beta-D-fructose 6-phosphate [periplasmic space] <=> beta-D-fructose 6-phosphate [extracellular region]. Genes: SDY_2328 or SDY_0861
- 4 hydroxyphenylacetate transport in via proton symport periplasm (4HOXPACt2pp): H(+) (translocated) [periplasmic space] + 4-hydroxyphenylacetate [periplasmic space] => H(+) (translocated) [cytoplasm] + 4-hydroxyphenylacetate [cytoplasm]. Genes: garP
- L-ascorbate transport via PEP:Pyr PTS (periplasm) (ASCBptspp): L-ascorbate [periplasmic space] + phosphoenolpyruvate [cytoplasm] => L-ascorbate 6-phosphate [cytoplasm] + pyruvate [cytoplasm]. Genes: SDY_2613 and SDY_2612 and SDY_4362 and SDY_4363 and SDY_4364
- UDPglucose transport via diffusion (extracellular to periplasm) (UDPGtex): UDP-alpha-D-glucose [periplasmic space] <=> UDP-alpha-D-glucose [extracellular region]. Genes: SDY_2328 or SDY_0861
- Ferroxamine transport via ABC system (periplasm) (FEOXAMabcpp): ATP [cytoplasm] + Ferroxamine [periplasmic space] + H2O [cytoplasm] => ADP [cytoplasm] + H(+) [cytoplasm] + Ferroxamine [cytoplasm] + phosphate [cytoplasm]. Genes: SDY_0169 and SDY_0168 and SDY_0167
- 23cGMP transport via diffusion (extracellular to periplasm) (23CGMPtex): 2',3'-cyclophospho-GMP [periplasmic space] <=> 2',3'-cyclophospho-GMP [extracellular region]. Genes: SDY_2328 or SDY_0861
- N-acetylmuramate transport via PEP:Pyr PTS (periplasm) (ACMUMptspp): N-acetyl-D-muramate [periplasmic space] + phosphoenolpyruvate [cytoplasm] => N-acetyl-beta-D-muramate 6-phosphate [cytoplasm] + pyruvate [cytoplasm]. Genes: SDY_2625 and SDY_2614 and SDY_2613 and SDY_2612
- N-acetylmuramate transport via diffusion (extracellular to periplasm) (ACMUMtex): N-acetyl-D-muramate [extracellular region] => N-acetyl-D-muramate [periplasmic space]. Genes: SDY_2328 or SDY_0861
- Adenosylcobalamin transport via ABC system (periplasm) (ADOCBLabcpp): adenosylcob(III)alamin [periplasmic space] + ATP [cytoplasm] + H2O [cytoplasm] => adenosylcob(III)alamin [cytoplasm] + ADP [cytoplasm] + H(+) [cytoplasm] + phosphate [cytoplasm]. Genes: SDY_1806 and SDY_1804 and SDY_0174. EC 3.6.3.33
- GlcNAc-anhMurNAc tetrapeptide transport in via proton symport (periplasm) (AGM4Pt2pp): H(+) (translocated) [periplasmic space] + N-Acetyl-D-glucosamine(anhydrous)N-Acetylmuramyl-tetrapeptide [periplasmic space] => H(+) (translocated) [cytoplasm] + N-Acetyl-D-glucosamine(anhydrous)N-Acetylmuramyl-tetrapeptide [cytoplasm]. Genes: SDY_0300
